Organism: Fragaria vesca
Source: PlantRegMap (part 1 of 2)
Method: promoter scan with the factor's binding motif, no further support

Genes with the motif in their promoter (2620):
gene00092-v1.0-hybrid, gene00100-v1.0-hybrid, gene00117-v1.0-hybrid, gene00129-v1.0-hybrid, gene00142-v1.0-hybrid, gene00158-v1.0-hybrid, gene00162-v1.0-hybrid, gene00171-v1.0-hybrid, gene00190-v1.0-hybrid, gene00203-v1.0-hybrid, gene00213-v1.0-hybrid, gene00226-v1.0-hybrid, gene00235-v1.0-hybrid, gene00236-v1.0-hybrid, gene00239-v1.0-hybrid, gene00244-v1.0-hybrid, gene00249-v1.0-hybrid, gene00273-v1.0-hybrid, gene00317-v1.0-hybrid, gene00321-v1.0-hybrid, gene00340-v1.0-hybrid, gene00352-v1.0-hybrid, gene00385-v1.0-hybrid, gene00387-v1.0-hybrid, gene00403-v1.0-hybrid,
gene00404-v1.0-hybrid, gene00411-v1.0-hybrid, gene00417-v1.0-hybrid, gene00418-v1.0-hybrid, gene00432-v1.0-hybrid, gene00449-v1.0-hybrid, gene00455-v1.0-hybrid, gene00467-v1.0-hybrid, gene00481-v1.0-hybrid, gene00521-v1.0-hybrid, gene00526-v1.0-hybrid, gene00542-v1.0-hybrid, gene00548-v1.0-hybrid, gene00558-v1.0-hybrid, gene00560-v1.0-hybrid, gene00577-v1.0-hybrid, gene00578-v1.0-hybrid, gene00579-v1.0-hybrid, gene00582-v1.0-hybrid, gene00588-v1.0-hybrid, gene00618-v1.0-hybrid, gene00621-v1.0-hybrid, gene00632-v1.0-hybrid, gene00674-v1.0-hybrid, gene00684-v1.0-hybrid,
gene00685-v1.0-hybrid, gene00702-v1.0-hybrid, gene00704-v1.0-hybrid, gene00712-v1.0-hybrid, gene00716-v1.0-hybrid, gene00730-v1.0-hybrid, gene00738-v1.0-hybrid, gene00740-v1.0-hybrid, gene00741-v1.0-hybrid, gene00746-v1.0-hybrid, gene00747-v1.0-hybrid, gene00754-v1.0-hybrid, gene00772-v1.0-hybrid, gene00783-v1.0-hybrid, gene00787-v1.0-hybrid, gene00790-v1.0-hybrid, gene00792-v1.0-hybrid, gene00793-v1.0-hybrid, gene00806-v1.0-hybrid, gene00822-v1.0-hybrid, gene00826-v1.0-hybrid, gene00835-v1.0-hybrid, gene00848-v1.0-hybrid, gene00849-v1.0-hybrid, gene00857-v1.0-hybrid,
gene00873-v1.0-hybrid, gene00890-v1.0-hybrid, gene00907-v1.0-hybrid, gene00916-v1.0-hybrid, gene00945-v1.0-hybrid, gene00946-v1.0-hybrid, gene00952-v1.0-hybrid, gene00965-v1.0-hybrid, gene00976-v1.0-hybrid, gene01008-v1.0-hybrid, gene01020-v1.0-hybrid, gene01024-v1.0-hybrid, gene01042-v1.0-hybrid, gene01057-v1.0-hybrid, gene01073-v1.0-hybrid, gene01118-v1.0-hybrid, gene01133-v1.0-hybrid, gene01135-v1.0-hybrid, gene01142-v1.0-hybrid, gene01152-v1.0-hybrid, gene01159-v1.0-hybrid, gene01162-v1.0-hybrid, gene01169-v1.0-hybrid, gene01194-v1.0-hybrid, gene01201-v1.0-hybrid,
gene01204-v1.0-hybrid, gene01205-v1.0-hybrid, gene01208-v1.0-hybrid, gene01236-v1.0-hybrid, gene01248-v1.0-hybrid, gene01260-v1.0-hybrid, gene01261-v1.0-hybrid, gene01277-v1.0-hybrid, gene01278-v1.0-hybrid, gene01280-v1.0-hybrid, gene01308-v1.0-hybrid, gene01325-v1.0-hybrid, gene01326-v1.0-hybrid, gene01330-v1.0-hybrid, gene01331-v1.0-hybrid, gene01349-v1.0-hybrid, gene01351-v1.0-hybrid, gene01354-v1.0-hybrid, gene01367-v1.0-hybrid, gene01371-v1.0-hybrid, gene01389-v1.0-hybrid, gene01409-v1.0-hybrid, gene01438-v1.0-hybrid, gene01451-v1.0-hybrid, gene01467-v1.0-hybrid,
gene01470-v1.0-hybrid, gene01473-v1.0-hybrid, gene01474-v1.0-hybrid, gene01504-v1.0-hybrid, gene01512-v1.0-hybrid, gene01542-v1.0-hybrid, gene01552-v1.0-hybrid, gene01558-v1.0-hybrid, gene01563-v1.0-hybrid, gene01575-v1.0-hybrid, gene01580-v1.0-hybrid, gene01581-v1.0-hybrid, gene01603-v1.0-hybrid, gene01615-v1.0-hybrid, gene01622-v1.0-hybrid, gene01636-v1.0-hybrid, gene01637-v1.0-hybrid, gene01646-v1.0-hybrid, gene01672-v1.0-hybrid, gene01680-v1.0-hybrid, gene01684-v1.0-hybrid, gene01705-v1.0-hybrid, gene01721-v1.0-hybrid, gene01723-v1.0-hybrid, gene01726-v1.0-hybrid,
gene01741-v1.0-hybrid, gene01753-v1.0-hybrid, gene01757-v1.0-hybrid, gene01766-v1.0-hybrid, gene01772-v1.0-hybrid, gene01784-v1.0-hybrid, gene01785-v1.0-hybrid, gene01814-v1.0-hybrid, gene01828-v1.0-hybrid, gene01835-v1.0-hybrid, gene01855-v1.0-hybrid, gene01856-v1.0-hybrid, gene01861-v1.0-hybrid, gene01875-v1.0-hybrid, gene01886-v1.0-hybrid, gene01908-v1.0-hybrid, gene01911-v1.0-hybrid, gene01919-v1.0-hybrid, gene01920-v1.0-hybrid, gene01932-v1.0-hybrid, gene01936-v1.0-hybrid, gene01952-v1.0-hybrid, gene01958-v1.0-hybrid, gene01974-v1.0-hybrid, gene01982-v1.0-hybrid,
gene01986-v1.0-hybrid, gene02005-v1.0-hybrid, gene02021-v1.0-hybrid, gene02048-v1.0-hybrid, gene02055-v1.0-hybrid, gene02056-v1.0-hybrid, gene02098-v1.0-hybrid, gene02118-v1.0-hybrid, gene02121-v1.0-hybrid, gene02129-v1.0-hybrid, gene02140-v1.0-hybrid, gene02145-v1.0-hybrid, gene02153-v1.0-hybrid, gene02172-v1.0-hybrid, gene02173-v1.0-hybrid, gene02199-v1.0-hybrid, gene02209-v1.0-hybrid, gene02212-v1.0-hybrid, gene02213-v1.0-hybrid, gene02218-v1.0-hybrid, gene02234-v1.0-hybrid, gene02241-v1.0-hybrid, gene02254-v1.0-hybrid, gene02287-v1.0-hybrid, gene02293-v1.0-hybrid,
gene02294-v1.0-hybrid, gene02295-v1.0-hybrid, gene02305-v1.0-hybrid, gene02306-v1.0-hybrid, gene02313-v1.0-hybrid, gene02316-v1.0-hybrid, gene02317-v1.0-hybrid, gene02327-v1.0-hybrid, gene02353-v1.0-hybrid, gene02394-v1.0-hybrid, gene02400-v1.0-hybrid, gene02411-v1.0-hybrid, gene02413-v1.0-hybrid, gene02427-v1.0-hybrid, gene02432-v1.0-hybrid, gene02443-v1.0-hybrid, gene02454-v1.0-hybrid, gene02457-v1.0-hybrid, gene02460-v1.0-hybrid, gene02478-v1.0-hybrid, gene02488-v1.0-hybrid, gene02489-v1.0-hybrid, gene02497-v1.0-hybrid, gene02506-v1.0-hybrid, gene02513-v1.0-hybrid,
gene02525-v1.0-hybrid, gene02526-v1.0-hybrid, gene02545-v1.0-hybrid, gene02550-v1.0-hybrid, gene02552-v1.0-hybrid, gene02561-v1.0-hybrid, gene02579-v1.0-hybrid, gene02596-v1.0-hybrid, gene02604-v1.0-hybrid, gene02610-v1.0-hybrid, gene02614-v1.0-hybrid, gene02638-v1.0-hybrid, gene02655-v1.0-hybrid, gene02690-v1.0-hybrid, gene02691-v1.0-hybrid, gene03004-v1.0-hybrid, gene03061-v1.0-hybrid, gene03062-v1.0-hybrid, gene03068-v1.0-hybrid, gene03087-v1.0-hybrid, gene03097-v1.0-hybrid, gene03098-v1.0-hybrid, gene03108-v1.0-hybrid, gene03117-v1.0-hybrid, gene03131-v1.0-hybrid,
gene03133-v1.0-hybrid, gene03139-v1.0-hybrid, gene03140-v1.0-hybrid, gene03167-v1.0-hybrid, gene03169-v1.0-hybrid, gene03180-v1.0-hybrid, gene03181-v1.0-hybrid, gene03200-v1.0-hybrid, gene03212-v1.0-hybrid, gene03238-v1.0-hybrid, gene03256-v1.0-hybrid, gene03267-v1.0-hybrid, gene03268-v1.0-hybrid, gene03292-v1.0-hybrid, gene03300-v1.0-hybrid, gene03309-v1.0-hybrid, gene03312-v1.0-hybrid, gene03319-v1.0-hybrid, gene03321-v1.0-hybrid, gene03326-v1.0-hybrid, gene03327-v1.0-hybrid, gene03350-v1.0-hybrid, gene03373-v1.0-hybrid, gene03374-v1.0-hybrid, gene03423-v1.0-hybrid,
gene03431-v1.0-hybrid, gene03443-v1.0-hybrid, gene03444-v1.0-hybrid, gene03446-v1.0-hybrid, gene03447-v1.0-hybrid, gene03450-v1.0-hybrid, gene03467-v1.0-hybrid, gene03479-v1.0-hybrid, gene03480-v1.0-hybrid, gene03504-v1.0-hybrid, gene03514-v1.0-hybrid, gene03518-v1.0-hybrid, gene03519-v1.0-hybrid, gene03529-v1.0-hybrid, gene03541-v1.0-hybrid, gene03570-v1.0-hybrid, gene03572-v1.0-hybrid, gene03581-v1.0-hybrid, gene03590-v1.0-hybrid, gene03591-v1.0-hybrid, gene03621-v1.0-hybrid, gene03624-v1.0-hybrid, gene03633-v1.0-hybrid, gene03646-v1.0-hybrid, gene03669-v1.0-hybrid,
gene03675-v1.0-hybrid, gene03704-v1.0-hybrid, gene03715-v1.0-hybrid, gene03724-v1.0-hybrid, gene03725-v1.0-hybrid, gene03750-v1.0-hybrid, gene03765-v1.0-hybrid, gene03769-v1.0-hybrid, gene03781-v1.0-hybrid, gene03788-v1.0-hybrid, gene03840-v1.0-hybrid, gene03851-v1.0-hybrid, gene03868-v1.0-hybrid, gene03870-v1.0-hybrid, gene03873-v1.0-hybrid, gene03889-v1.0-hybrid, gene03897-v1.0-hybrid, gene03898-v1.0-hybrid, gene03899-v1.0-hybrid, gene03907-v1.0-hybrid, gene03931-v1.0-hybrid, gene03939-v1.0-hybrid, gene03972-v1.0-hybrid, gene04178-v1.0-hybrid, gene04218-v1.0-hybrid,
gene04234-v1.0-hybrid, gene04249-v1.0-hybrid, gene04266-v1.0-hybrid, gene04267-v1.0-hybrid, gene04272-v1.0-hybrid, gene04277-v1.0-hybrid, gene04288-v1.0-hybrid, gene04326-v1.0-hybrid, gene04335-v1.0-hybrid, gene04340-v1.0-hybrid, gene04344-v1.0-hybrid, gene04379-v1.0-hybrid, gene04387-v1.0-hybrid, gene04395-v1.0-hybrid, gene04396-v1.0-hybrid, gene04406-v1.0-hybrid, gene04407-v1.0-hybrid, gene04441-v1.0-hybrid, gene04449-v1.0-hybrid, gene04457-v1.0-hybrid, gene04464-v1.0-hybrid, gene04485-v1.0-hybrid, gene04500-v1.0-hybrid, gene04506-v1.0-hybrid, gene04524-v1.0-hybrid,
gene04529-v1.0-hybrid, gene04548-v1.0-hybrid, gene04551-v1.0-hybrid, gene04556-v1.0-hybrid, gene04557-v1.0-hybrid, gene04573-v1.0-hybrid, gene04773-v1.0-hybrid, gene04778-v1.0-hybrid, gene04813-v1.0-hybrid, gene04815-v1.0-hybrid, gene04842-v1.0-hybrid, gene04845-v1.0-hybrid, gene04848-v1.0-hybrid, gene04867-v1.0-hybrid, gene04868-v1.0-hybrid, gene04869-v1.0-hybrid, gene04871-v1.0-hybrid, gene04872-v1.0-hybrid, gene04883-v1.0-hybrid, gene04900-v1.0-hybrid, gene04910-v1.0-hybrid, gene04912-v1.0-hybrid, gene04924-v1.0-hybrid, gene04931-v1.0-hybrid, gene04983-v1.0-hybrid,
gene04985-v1.0-hybrid, gene05002-v1.0-hybrid, gene05012-v1.0-hybrid, gene05039-v1.0-hybrid, gene05040-v1.0-hybrid, gene05050-v1.0-hybrid, gene05070-v1.0-hybrid, gene05075-v1.0-hybrid, gene05094-v1.0-hybrid, gene05107-v1.0-hybrid, gene05111-v1.0-hybrid, gene05143-v1.0-hybrid, gene05159-v1.0-hybrid, gene05166-v1.0-hybrid, gene05198-v1.0-hybrid, gene05209-v1.0-hybrid, gene05223-v1.0-hybrid, gene05224-v1.0-hybrid, gene05225-v1.0-hybrid, gene05248-v1.0-hybrid, gene05261-v1.0-hybrid, gene05270-v1.0-hybrid, gene05272-v1.0-hybrid, gene05274-v1.0-hybrid, gene05287-v1.0-hybrid,
gene05330-v1.0-hybrid, gene05340-v1.0-hybrid, gene05352-v1.0-hybrid, gene05353-v1.0-hybrid, gene05388-v1.0-hybrid, gene05415-v1.0-hybrid, gene05421-v1.0-hybrid, gene05425-v1.0-hybrid, gene05457-v1.0-hybrid, gene05464-v1.0-hybrid, gene05485-v1.0-hybrid, gene05499-v1.0-hybrid, gene05500-v1.0-hybrid, gene05510-v1.0-hybrid, gene05584-v1.0-hybrid, gene05589-v1.0-hybrid, gene05602-v1.0-hybrid, gene05614-v1.0-hybrid, gene05624-v1.0-hybrid, gene05642-v1.0-hybrid, gene05670-v1.0-hybrid, gene05690-v1.0-hybrid, gene05691-v1.0-hybrid, gene05704-v1.0-hybrid, gene05705-v1.0-hybrid,
gene05742-v1.0-hybrid, gene05743-v1.0-hybrid, gene05748-v1.0-hybrid, gene05753-v1.0-hybrid, gene05754-v1.0-hybrid, gene05755-v1.0-hybrid, gene05767-v1.0-hybrid, gene05805-v1.0-hybrid, gene05812-v1.0-hybrid, gene05816-v1.0-hybrid, gene05826-v1.0-hybrid, gene05834-v1.0-hybrid, gene05835-v1.0-hybrid, gene05848-v1.0-hybrid, gene05855-v1.0-hybrid, gene05857-v1.0-hybrid, gene05868-v1.0-hybrid, gene05895-v1.0-hybrid, gene05897-v1.0-hybrid, gene05912-v1.0-hybrid, gene05977-v1.0-hybrid, gene05994-v1.0-hybrid, gene06005-v1.0-hybrid, gene06006-v1.0-hybrid, gene06024-v1.0-hybrid,
gene06045-v1.0-hybrid, gene06070-v1.0-hybrid, gene06078-v1.0-hybrid, gene06085-v1.0-hybrid, gene06101-v1.0-hybrid, gene06106-v1.0-hybrid, gene06113-v1.0-hybrid, gene06121-v1.0-hybrid, gene06152-v1.0-hybrid, gene06160-v1.0-hybrid, gene06163-v1.0-hybrid, gene06166-v1.0-hybrid, gene06167-v1.0-hybrid, gene06168-v1.0-hybrid, gene06171-v1.0-hybrid, gene06177-v1.0-hybrid, gene06178-v1.0-hybrid, gene06297-v1.0-hybrid, gene06300-v1.0-hybrid, gene06319-v1.0-hybrid, gene06335-v1.0-hybrid, gene06358-v1.0-hybrid, gene06371-v1.0-hybrid, gene06374-v1.0-hybrid, gene06381-v1.0-hybrid,
gene06387-v1.0-hybrid, gene06390-v1.0-hybrid, gene06406-v1.0-hybrid, gene06410-v1.0-hybrid, gene06415-v1.0-hybrid, gene06416-v1.0-hybrid, gene06417-v1.0-hybrid, gene06419-v1.0-hybrid, gene06425-v1.0-hybrid, gene06427-v1.0-hybrid, gene06433-v1.0-hybrid, gene06434-v1.0-hybrid, gene06439-v1.0-hybrid, gene06444-v1.0-hybrid, gene06457-v1.0-hybrid, gene06464-v1.0-hybrid, gene06465-v1.0-hybrid, gene06477-v1.0-hybrid, gene06478-v1.0-hybrid, gene06508-v1.0-hybrid, gene06509-v1.0-hybrid, gene06511-v1.0-hybrid, gene06514-v1.0-hybrid, gene06516-v1.0-hybrid, gene06523-v1.0-hybrid,
gene06524-v1.0-hybrid, gene06525-v1.0-hybrid, gene06540-v1.0-hybrid, gene06547-v1.0-hybrid, gene06560-v1.0-hybrid, gene06561-v1.0-hybrid, gene06567-v1.0-hybrid, gene06569-v1.0-hybrid, gene06577-v1.0-hybrid, gene06578-v1.0-hybrid, gene06603-v1.0-hybrid, gene06613-v1.0-hybrid, gene06623-v1.0-hybrid, gene06625-v1.0-hybrid, gene06633-v1.0-hybrid, gene06636-v1.0-hybrid, gene06637-v1.0-hybrid, gene06682-v1.0-hybrid, gene06689-v1.0-hybrid, gene06721-v1.0-hybrid, gene06744-v1.0-hybrid, gene06746-v1.0-hybrid, gene06749-v1.0-hybrid, gene06750-v1.0-hybrid, gene06763-v1.0-hybrid,
gene06785-v1.0-hybrid, gene06791-v1.0-hybrid, gene06792-v1.0-hybrid, gene06803-v1.0-hybrid, gene06814-v1.0-hybrid, gene06816-v1.0-hybrid, gene06824-v1.0-hybrid, gene06833-v1.0-hybrid, gene06842-v1.0-hybrid, gene06868-v1.0-hybrid, gene06873-v1.0-hybrid, gene06879-v1.0-hybrid, gene06884-v1.0-hybrid, gene06892-v1.0-hybrid, gene06929-v1.0-hybrid, gene07071-v1.0-hybrid, gene07072-v1.0-hybrid, gene07345-v1.0-hybrid, gene07351-v1.0-hybrid, gene07363-v1.0-hybrid, gene07392-v1.0-hybrid, gene07408-v1.0-hybrid, gene07423-v1.0-hybrid, gene07426-v1.0-hybrid, gene07441-v1.0-hybrid,
gene07493-v1.0-hybrid, gene07510-v1.0-hybrid, gene07531-v1.0-hybrid, gene07535-v1.0-hybrid, gene07563-v1.0-hybrid, gene07566-v1.0-hybrid, gene07572-v1.0-hybrid, gene07583-v1.0-hybrid, gene07606-v1.0-hybrid, gene07613-v1.0-hybrid, gene07624-v1.0-hybrid, gene07626-v1.0-hybrid, gene07627-v1.0-hybrid, gene07631-v1.0-hybrid, gene07660-v1.0-hybrid, gene07701-v1.0-hybrid, gene07702-v1.0-hybrid, gene07707-v1.0-hybrid, gene07711-v1.0-hybrid, gene07742-v1.0-hybrid, gene07770-v1.0-hybrid, gene07776-v1.0-hybrid, gene07808-v1.0-hybrid, gene07829-v1.0-hybrid, gene07890-v1.0-hybrid,
gene07891-v1.0-hybrid, gene07913-v1.0-hybrid, gene07961-v1.0-hybrid, gene07962-v1.0-hybrid, gene07976-v1.0-hybrid, gene07991-v1.0-hybrid, gene07994-v1.0-hybrid, gene08018-v1.0-hybrid, gene08019-v1.0-hybrid, gene08022-v1.0-hybrid, gene08056-v1.0-hybrid, gene08058-v1.0-hybrid, gene08098-v1.0-hybrid, gene08107-v1.0-hybrid, gene08131-v1.0-hybrid, gene08162-v1.0-hybrid, gene08173-v1.0-hybrid, gene08186-v1.0-hybrid, gene08194-v1.0-hybrid, gene08204-v1.0-hybrid, gene08217-v1.0-hybrid, gene08218-v1.0-hybrid, gene08243-v1.0-hybrid, gene08273-v1.0-hybrid, gene08287-v1.0-hybrid,
gene08292-v1.0-hybrid, gene08295-v1.0-hybrid, gene08312-v1.0-hybrid, gene08342-v1.0-hybrid, gene08352-v1.0-hybrid, gene08367-v1.0-hybrid, gene08369-v1.0-hybrid, gene08374-v1.0-hybrid, gene08375-v1.0-hybrid, gene08379-v1.0-hybrid, gene08391-v1.0-hybrid, gene08423-v1.0-hybrid, gene08431-v1.0-hybrid, gene08432-v1.0-hybrid, gene08439-v1.0-hybrid, gene08446-v1.0-hybrid, gene08473-v1.0-hybrid, gene08477-v1.0-hybrid, gene08478-v1.0-hybrid, gene08494-v1.0-hybrid, gene08501-v1.0-hybrid, gene08508-v1.0-hybrid, gene08527-v1.0-hybrid, gene08557-v1.0-hybrid, gene08564-v1.0-hybrid,
gene08581-v1.0-hybrid, gene08585-v1.0-hybrid, gene08594-v1.0-hybrid, gene08618-v1.0-hybrid, gene08621-v1.0-hybrid, gene08648-v1.0-hybrid, gene08649-v1.0-hybrid, gene08656-v1.0-hybrid, gene08672-v1.0-hybrid, gene08692-v1.0-hybrid, gene08705-v1.0-hybrid, gene08766-v1.0-hybrid, gene08817-v1.0-hybrid, gene08852-v1.0-hybrid, gene08863-v1.0-hybrid, gene08875-v1.0-hybrid, gene08925-v1.0-hybrid, gene08940-v1.0-hybrid, gene08971-v1.0-hybrid, gene09036-v1.0-hybrid, gene09037-v1.0-hybrid, gene09055-v1.0-hybrid, gene09056-v1.0-hybrid, gene09110-v1.0-hybrid, gene09111-v1.0-hybrid,
gene09112-v1.0-hybrid, gene09122-v1.0-hybrid, gene09134-v1.0-hybrid, gene09145-v1.0-hybrid, gene09156-v1.0-hybrid, gene09173-v1.0-hybrid, gene09186-v1.0-hybrid, gene09201-v1.0-hybrid, gene09210-v1.0-hybrid, gene09220-v1.0-hybrid, gene09240-v1.0-hybrid, gene09249-v1.0-hybrid, gene09254-v1.0-hybrid, gene09255-v1.0-hybrid, gene09278-v1.0-hybrid, gene09284-v1.0-hybrid, gene09290-v1.0-hybrid, gene09313-v1.0-hybrid, gene09327-v1.0-hybrid, gene09340-v1.0-hybrid, gene09369-v1.0-hybrid, gene09370-v1.0-hybrid, gene09388-v1.0-hybrid, gene09392-v1.0-hybrid, gene09394-v1.0-hybrid,
gene09411-v1.0-hybrid, gene09412-v1.0-hybrid, gene09435-v1.0-hybrid, gene09436-v1.0-hybrid, gene09448-v1.0-hybrid, gene09465-v1.0-hybrid, gene09482-v1.0-hybrid, gene09491-v1.0-hybrid, gene09496-v1.0-hybrid, gene09507-v1.0-hybrid, gene09512-v1.0-hybrid, gene09514-v1.0-hybrid, gene09515-v1.0-hybrid, gene09535-v1.0-hybrid, gene09547-v1.0-hybrid, gene09561-v1.0-hybrid, gene09567-v1.0-hybrid, gene09568-v1.0-hybrid, gene09573-v1.0-hybrid, gene09580-v1.0-hybrid, gene09624-v1.0-hybrid, gene09633-v1.0-hybrid, gene09641-v1.0-hybrid, gene09652-v1.0-hybrid, gene09666-v1.0-hybrid,
gene09718-v1.0-hybrid, gene09722-v1.0-hybrid, gene09732-v1.0-hybrid, gene09736-v1.0-hybrid, gene09762-v1.0-hybrid, gene09775-v1.0-hybrid, gene09794-v1.0-hybrid, gene09795-v1.0-hybrid, gene09798-v1.0-hybrid, gene09799-v1.0-hybrid, gene09801-v1.0-hybrid, gene09835-v1.0-hybrid, gene09847-v1.0-hybrid, gene09861-v1.0-hybrid, gene09887-v1.0-hybrid, gene09898-v1.0-hybrid, gene09899-v1.0-hybrid, gene09931-v1.0-hybrid, gene09939-v1.0-hybrid, gene09944-v1.0-hybrid, gene09945-v1.0-hybrid, gene10001-v1.0-hybrid, gene10013-v1.0-hybrid, gene10014-v1.0-hybrid, gene10016-v1.0-hybrid,
gene10033-v1.0-hybrid, gene10035-v1.0-hybrid, gene10058-v1.0-hybrid, gene10062-v1.0-hybrid, gene10077-v1.0-hybrid, gene10090-v1.0-hybrid, gene10098-v1.0-hybrid, gene10099-v1.0-hybrid, gene10103-v1.0-hybrid, gene10114-v1.0-hybrid, gene10115-v1.0-hybrid, gene10153-v1.0-hybrid, gene10159-v1.0-hybrid, gene10166-v1.0-hybrid, gene10167-v1.0-hybrid, gene10175-v1.0-hybrid, gene10183-v1.0-hybrid, gene10194-v1.0-hybrid, gene10202-v1.0-hybrid, gene10204-v1.0-hybrid, gene10209-v1.0-hybrid, gene10232-v1.0-hybrid, gene10233-v1.0-hybrid, gene10240-v1.0-hybrid, gene10241-v1.0-hybrid,
gene10251-v1.0-hybrid, gene10261-v1.0-hybrid, gene10268-v1.0-hybrid, gene10272-v1.0-hybrid, gene10283-v1.0-hybrid, gene10292-v1.0-hybrid, gene10309-v1.0-hybrid, gene10332-v1.0-hybrid, gene10336-v1.0-hybrid, gene10338-v1.0-hybrid, gene10342-v1.0-hybrid, gene10359-v1.0-hybrid, gene10368-v1.0-hybrid, gene10385-v1.0-hybrid, gene10398-v1.0-hybrid, gene10399-v1.0-hybrid, gene10406-v1.0-hybrid, gene10413-v1.0-hybrid, gene10415-v1.0-hybrid, gene10424-v1.0-hybrid, gene10464-v1.0-hybrid, gene10469-v1.0-hybrid, gene10474-v1.0-hybrid, gene10563-v1.0-hybrid, gene10579-v1.0-hybrid,
gene10580-v1.0-hybrid, gene10584-v1.0-hybrid, gene10589-v1.0-hybrid, gene10594-v1.0-hybrid, gene10597-v1.0-hybrid, gene10610-v1.0-hybrid, gene10613-v1.0-hybrid, gene10616-v1.0-hybrid, gene10618-v1.0-hybrid, gene10640-v1.0-hybrid, gene10651-v1.0-hybrid, gene10664-v1.0-hybrid, gene10679-v1.0-hybrid, gene10690-v1.0-hybrid, gene10698-v1.0-hybrid, gene10702-v1.0-hybrid, gene10703-v1.0-hybrid, gene10705-v1.0-hybrid, gene10724-v1.0-hybrid, gene10731-v1.0-hybrid, gene10743-v1.0-hybrid, gene10744-v1.0-hybrid, gene10745-v1.0-hybrid, gene10746-v1.0-hybrid, gene10747-v1.0-hybrid,
gene10772-v1.0-hybrid, gene10774-v1.0-hybrid, gene10775-v1.0-hybrid, gene10792-v1.0-hybrid, gene10795-v1.0-hybrid, gene10796-v1.0-hybrid, gene10819-v1.0-hybrid, gene10822-v1.0-hybrid, gene10844-v1.0-hybrid, gene10878-v1.0-hybrid, gene10888-v1.0-hybrid, gene10920-v1.0-hybrid, gene10944-v1.0-hybrid, gene10949-v1.0-hybrid, gene10970-v1.0-hybrid, gene10973-v1.0-hybrid, gene10976-v1.0-hybrid, gene10986-v1.0-hybrid, gene10992-v1.0-hybrid, gene11012-v1.0-hybrid, gene11013-v1.0-hybrid, gene11018-v1.0-hybrid, gene11039-v1.0-hybrid, gene11087-v1.0-hybrid, gene11092-v1.0-hybrid,
gene11093-v1.0-hybrid, gene11109-v1.0-hybrid, gene11110-v1.0-hybrid, gene11119-v1.0-hybrid, gene11127-v1.0-hybrid, gene11132-v1.0-hybrid, gene11133-v1.0-hybrid, gene11140-v1.0-hybrid, gene11164-v1.0-hybrid, gene11175-v1.0-hybrid, gene11178-v1.0-hybrid, gene11205-v1.0-hybrid, gene11216-v1.0-hybrid, gene11238-v1.0-hybrid, gene11257-v1.0-hybrid, gene11264-v1.0-hybrid, gene11275-v1.0-hybrid, gene11277-v1.0-hybrid, gene11282-v1.0-hybrid, gene11297-v1.0-hybrid, gene11301-v1.0-hybrid, gene11307-v1.0-hybrid, gene11308-v1.0-hybrid, gene11310-v1.0-hybrid, gene11311-v1.0-hybrid,
gene11314-v1.0-hybrid, gene11324-v1.0-hybrid, gene11325-v1.0-hybrid, gene11328-v1.0-hybrid, gene11331-v1.0-hybrid, gene11333-v1.0-hybrid, gene11380-v1.0-hybrid, gene11390-v1.0-hybrid, gene11399-v1.0-hybrid, gene11407-v1.0-hybrid, gene11408-v1.0-hybrid, gene11420-v1.0-hybrid, gene11461-v1.0-hybrid, gene11469-v1.0-hybrid, gene11495-v1.0-hybrid, gene11520-v1.0-hybrid, gene11526-v1.0-hybrid, gene11559-v1.0-hybrid, gene11576-v1.0-hybrid, gene11580-v1.0-hybrid, gene11586-v1.0-hybrid, gene11620-v1.0-hybrid, gene11628-v1.0-hybrid, gene11660-v1.0-hybrid, gene11698-v1.0-hybrid,
gene11726-v1.0-hybrid, gene11745-v1.0-hybrid, gene11752-v1.0-hybrid, gene11756-v1.0-hybrid, gene11762-v1.0-hybrid, gene11763-v1.0-hybrid, gene11769-v1.0-hybrid, gene11773-v1.0-hybrid, gene11779-v1.0-hybrid, gene11798-v1.0-hybrid, gene11805-v1.0-hybrid, gene11829-v1.0-hybrid, gene11830-v1.0-hybrid, gene11843-v1.0-hybrid, gene11848-v1.0-hybrid, gene11855-v1.0-hybrid, gene11873-v1.0-hybrid, gene11903-v1.0-hybrid, gene11920-v1.0-hybrid, gene11937-v1.0-hybrid, gene11945-v1.0-hybrid, gene12003-v1.0-hybrid, gene12005-v1.0-hybrid, gene12011-v1.0-hybrid, gene12012-v1.0-hybrid,
gene12016-v1.0-hybrid, gene12017-v1.0-hybrid, gene12019-v1.0-hybrid, gene12036-v1.0-hybrid, gene12039-v1.0-hybrid, gene12041-v1.0-hybrid, gene12043-v1.0-hybrid, gene12052-v1.0-hybrid, gene12061-v1.0-hybrid, gene12071-v1.0-hybrid, gene12072-v1.0-hybrid, gene12096-v1.0-hybrid, gene12099-v1.0-hybrid, gene12113-v1.0-hybrid, gene12141-v1.0-hybrid, gene12143-v1.0-hybrid, gene12144-v1.0-hybrid, gene12149-v1.0-hybrid, gene12157-v1.0-hybrid, gene12177-v1.0-hybrid, gene12181-v1.0-hybrid, gene12205-v1.0-hybrid, gene12239-v1.0-hybrid, gene12256-v1.0-hybrid, gene12272-v1.0-hybrid,
gene12284-v1.0-hybrid, gene12286-v1.0-hybrid, gene12299-v1.0-hybrid, gene12317-v1.0-hybrid, gene12319-v1.0-hybrid, gene12329-v1.0-hybrid, gene12343-v1.0-hybrid, gene12345-v1.0-hybrid, gene12351-v1.0-hybrid, gene12359-v1.0-hybrid, gene12360-v1.0-hybrid, gene12367-v1.0-hybrid, gene12371-v1.0-hybrid, gene12408-v1.0-hybrid, gene12409-v1.0-hybrid, gene12426-v1.0-hybrid, gene12427-v1.0-hybrid, gene12438-v1.0-hybrid, gene12455-v1.0-hybrid, gene12458-v1.0-hybrid, gene12459-v1.0-hybrid, gene12507-v1.0-hybrid, gene12525-v1.0-hybrid, gene12536-v1.0-hybrid, gene12540-v1.0-hybrid,
gene12546-v1.0-hybrid, gene12568-v1.0-hybrid, gene12596-v1.0-hybrid, gene12627-v1.0-hybrid, gene12632-v1.0-hybrid, gene12648-v1.0-hybrid, gene12669-v1.0-hybrid, gene12670-v1.0-hybrid, gene12678-v1.0-hybrid, gene12689-v1.0-hybrid, gene12704-v1.0-hybrid, gene12723-v1.0-hybrid, gene12726-v1.0-hybrid, gene12744-v1.0-hybrid, gene12764-v1.0-hybrid, gene12767-v1.0-hybrid, gene12790-v1.0-hybrid, gene12829-v1.0-hybrid, gene12880-v1.0-hybrid, gene12881-v1.0-hybrid, gene12922-v1.0-hybrid, gene12928-v1.0-hybrid, gene12932-v1.0-hybrid, gene12936-v1.0-hybrid, gene12944-v1.0-hybrid,
gene12980-v1.0-hybrid, gene12990-v1.0-hybrid, gene12993-v1.0-hybrid, gene13002-v1.0-hybrid, gene13010-v1.0-hybrid, gene13023-v1.0-hybrid, gene13037-v1.0-hybrid, gene13064-v1.0-hybrid, gene13082-v1.0-hybrid, gene13097-v1.0-hybrid, gene13101-v1.0-hybrid, gene13109-v1.0-hybrid, gene13120-v1.0-hybrid, gene13130-v1.0-hybrid, gene13180-v1.0-hybrid, gene13197-v1.0-hybrid, gene13199-v1.0-hybrid, gene13219-v1.0-hybrid, gene13252-v1.0-hybrid, gene13256-v1.0-hybrid, gene13257-v1.0-hybrid, gene13258-v1.0-hybrid, gene13284-v1.0-hybrid, gene13302-v1.0-hybrid, gene13315-v1.0-hybrid,
gene13318-v1.0-hybrid, gene13332-v1.0-hybrid, gene13333-v1.0-hybrid, gene13341-v1.0-hybrid, gene13351-v1.0-hybrid, gene13358-v1.0-hybrid, gene13371-v1.0-hybrid, gene13385-v1.0-hybrid, gene13388-v1.0-hybrid, gene13411-v1.0-hybrid, gene13421-v1.0-hybrid, gene13432-v1.0-hybrid, gene13444-v1.0-hybrid, gene13466-v1.0-hybrid, gene13476-v1.0-hybrid, gene13482-v1.0-hybrid, gene13495-v1.0-hybrid, gene13504-v1.0-hybrid, gene13505-v1.0-hybrid, gene13534-v1.0-hybrid, gene13536-v1.0-hybrid, gene13538-v1.0-hybrid, gene13539-v1.0-hybrid, gene13545-v1.0-hybrid, gene13555-v1.0-hybrid,
gene13575-v1.0-hybrid, gene13576-v1.0-hybrid, gene13588-v1.0-hybrid, gene13593-v1.0-hybrid, gene13606-v1.0-hybrid, gene13609-v1.0-hybrid, gene13610-v1.0-hybrid, gene13636-v1.0-hybrid, gene13645-v1.0-hybrid, gene13661-v1.0-hybrid, gene13665-v1.0-hybrid, gene13675-v1.0-hybrid, gene13690-v1.0-hybrid, gene13696-v1.0-hybrid, gene13703-v1.0-hybrid, gene13704-v1.0-hybrid, gene13730-v1.0-hybrid, gene13734-v1.0-hybrid, gene13776-v1.0-hybrid, gene13800-v1.0-hybrid, gene13801-v1.0-hybrid, gene13824-v1.0-hybrid, gene13834-v1.0-hybrid, gene13849-v1.0-hybrid, gene13855-v1.0-hybrid,
gene13869-v1.0-hybrid, gene13877-v1.0-hybrid, gene13920-v1.0-hybrid, gene13924-v1.0-hybrid, gene13939-v1.0-hybrid, gene13952-v1.0-hybrid, gene13963-v1.0-hybrid, gene13968-v1.0-hybrid, gene13972-v1.0-hybrid, gene13981-v1.0-hybrid, gene13982-v1.0-hybrid, gene13988-v1.0-hybrid, gene13993-v1.0-hybrid, gene14014-v1.0-hybrid, gene14032-v1.0-hybrid, gene14038-v1.0-hybrid, gene14039-v1.0-hybrid, gene14040-v1.0-hybrid, gene14042-v1.0-hybrid, gene14059-v1.0-hybrid, gene14060-v1.0-hybrid, gene14064-v1.0-hybrid, gene14072-v1.0-hybrid, gene14085-v1.0-hybrid, gene14094-v1.0-hybrid,
gene14126-v1.0-hybrid, gene14206-v1.0-hybrid, gene14217-v1.0-hybrid, gene14229-v1.0-hybrid, gene14245-v1.0-hybrid, gene14252-v1.0-hybrid, gene14254-v1.0-hybrid, gene14257-v1.0-hybrid, gene14259-v1.0-hybrid, gene14273-v1.0-hybrid, gene14274-v1.0-hybrid, gene14307-v1.0-hybrid, gene14364-v1.0-hybrid, gene14393-v1.0-hybrid, gene14405-v1.0-hybrid, gene14436-v1.0-hybrid, gene14441-v1.0-hybrid, gene14446-v1.0-hybrid, gene14472-v1.0-hybrid, gene14489-v1.0-hybrid, gene14491-v1.0-hybrid, gene14522-v1.0-hybrid, gene14524-v1.0-hybrid, gene14549-v1.0-hybrid, gene14555-v1.0-hybrid,
gene14576-v1.0-hybrid, gene14591-v1.0-hybrid, gene14606-v1.0-hybrid, gene14636-v1.0-hybrid, gene14638-v1.0-hybrid, gene14644-v1.0-hybrid, gene14657-v1.0-hybrid, gene14665-v1.0-hybrid, gene14667-v1.0-hybrid, gene14721-v1.0-hybrid, gene14726-v1.0-hybrid, gene14728-v1.0-hybrid, gene14762-v1.0-hybrid, gene14771-v1.0-hybrid, gene14775-v1.0-hybrid, gene14784-v1.0-hybrid, gene14785-v1.0-hybrid, gene14792-v1.0-hybrid, gene14801-v1.0-hybrid, gene14838-v1.0-hybrid, gene14842-v1.0-hybrid, gene14856-v1.0-hybrid, gene14865-v1.0-hybrid, gene14871-v1.0-hybrid, gene14874-v1.0-hybrid,
gene14884-v1.0-hybrid, gene14933-v1.0-hybrid, gene14937-v1.0-hybrid, gene14941-v1.0-hybrid, gene14947-v1.0-hybrid, gene14948-v1.0-hybrid, gene14974-v1.0-hybrid, gene14984-v1.0-hybrid, gene14985-v1.0-hybrid, gene15009-v1.0-hybrid, gene15025-v1.0-hybrid, gene15052-v1.0-hybrid, gene15077-v1.0-hybrid, gene15080-v1.0-hybrid, gene15085-v1.0-hybrid, gene15093-v1.0-hybrid, gene15097-v1.0-hybrid, gene15109-v1.0-hybrid, gene15113-v1.0-hybrid, gene15114-v1.0-hybrid, gene15154-v1.0-hybrid, gene15157-v1.0-hybrid, gene15163-v1.0-hybrid, gene15173-v1.0-hybrid, gene15186-v1.0-hybrid,
gene15203-v1.0-hybrid, gene15223-v1.0-hybrid, gene15225-v1.0-hybrid, gene15228-v1.0-hybrid, gene15260-v1.0-hybrid, gene15270-v1.0-hybrid, gene15287-v1.0-hybrid, gene15294-v1.0-hybrid, gene15296-v1.0-hybrid, gene15300-v1.0-hybrid, gene15321-v1.0-hybrid, gene15322-v1.0-hybrid, gene15338-v1.0-hybrid, gene15350-v1.0-hybrid, gene15379-v1.0-hybrid, gene15399-v1.0-hybrid, gene15419-v1.0-hybrid, gene15433-v1.0-hybrid, gene15451-v1.0-hybrid, gene15469-v1.0-hybrid, gene15470-v1.0-hybrid, gene15523-v1.0-hybrid, gene15526-v1.0-hybrid, gene15539-v1.0-hybrid, gene15549-v1.0-hybrid,
gene15559-v1.0-hybrid, gene15580-v1.0-hybrid, gene15608-v1.0-hybrid, gene15619-v1.0-hybrid, gene15639-v1.0-hybrid, gene15684-v1.0-hybrid, gene15721-v1.0-hybrid, gene15751-v1.0-hybrid, gene15752-v1.0-hybrid, gene15753-v1.0-hybrid, gene15761-v1.0-hybrid, gene15771-v1.0-hybrid, gene15774-v1.0-hybrid, gene15816-v1.0-hybrid, gene15824-v1.0-hybrid, gene15829-v1.0-hybrid, gene15841-v1.0-hybrid, gene15848-v1.0-hybrid, gene15851-v1.0-hybrid, gene15881-v1.0-hybrid, gene15907-v1.0-hybrid, gene15932-v1.0-hybrid, gene15933-v1.0-hybrid, gene15952-v1.0-hybrid, gene15959-v1.0-hybrid,
gene15970-v1.0-hybrid, gene15992-v1.0-hybrid, gene15993-v1.0-hybrid, gene15995-v1.0-hybrid, gene15996-v1.0-hybrid, gene15997-v1.0-hybrid, gene16007-v1.0-hybrid, gene16010-v1.0-hybrid, gene16018-v1.0-hybrid, gene16026-v1.0-hybrid, gene16076-v1.0-hybrid, gene16125-v1.0-hybrid, gene16132-v1.0-hybrid, gene16159-v1.0-hybrid, gene16164-v1.0-hybrid, gene16167-v1.0-hybrid, gene16197-v1.0-hybrid, gene16218-v1.0-hybrid, gene16231-v1.0-hybrid, gene16237-v1.0-hybrid, gene16238-v1.0-hybrid, gene16243-v1.0-hybrid, gene16269-v1.0-hybrid, gene16270-v1.0-hybrid, gene16298-v1.0-hybrid,
gene16300-v1.0-hybrid, gene16327-v1.0-hybrid, gene16355-v1.0-hybrid, gene16361-v1.0-hybrid, gene16390-v1.0-hybrid, gene16405-v1.0-hybrid, gene16408-v1.0-hybrid, gene16413-v1.0-hybrid, gene16414-v1.0-hybrid, gene16430-v1.0-hybrid, gene16431-v1.0-hybrid, gene16433-v1.0-hybrid, gene16453-v1.0-hybrid, gene16465-v1.0-hybrid, gene16478-v1.0-hybrid, gene16487-v1.0-hybrid, gene16498-v1.0-hybrid, gene16500-v1.0-hybrid, gene16506-v1.0-hybrid, gene16508-v1.0-hybrid, gene16510-v1.0-hybrid, gene16525-v1.0-hybrid, gene16526-v1.0-hybrid, gene16527-v1.0-hybrid, gene16558-v1.0-hybrid,
gene16571-v1.0-hybrid, gene16573-v1.0-hybrid, gene16582-v1.0-hybrid, gene16587-v1.0-hybrid, gene16621-v1.0-hybrid, gene16624-v1.0-hybrid, gene16631-v1.0-hybrid, gene16677-v1.0-hybrid, gene16685-v1.0-hybrid, gene16687-v1.0-hybrid, gene16694-v1.0-hybrid, gene16701-v1.0-hybrid, gene16702-v1.0-hybrid, gene16717-v1.0-hybrid, gene16762-v1.0-hybrid, gene16794-v1.0-hybrid, gene16797-v1.0-hybrid, gene16807-v1.0-hybrid, gene16816-v1.0-hybrid, gene16817-v1.0-hybrid, gene16822-v1.0-hybrid, gene16832-v1.0-hybrid, gene16835-v1.0-hybrid, gene16837-v1.0-hybrid, gene16857-v1.0-hybrid,
gene16859-v1.0-hybrid, gene16883-v1.0-hybrid, gene16885-v1.0-hybrid, gene16888-v1.0-hybrid, gene16905-v1.0-hybrid, gene16915-v1.0-hybrid, gene16923-v1.0-hybrid, gene16924-v1.0-hybrid, gene16926-v1.0-hybrid, gene16928-v1.0-hybrid, gene16934-v1.0-hybrid, gene16955-v1.0-hybrid, gene16966-v1.0-hybrid, gene16969-v1.0-hybrid, gene16982-v1.0-hybrid, gene16995-v1.0-hybrid, gene16996-v1.0-hybrid, gene17038-v1.0-hybrid, gene17060-v1.0-hybrid, gene17078-v1.0-hybrid, gene17084-v1.0-hybrid, gene17086-v1.0-hybrid, gene17091-v1.0-hybrid, gene17095-v1.0-hybrid, gene17096-v1.0-hybrid,
gene17143-v1.0-hybrid, gene17162-v1.0-hybrid, gene17185-v1.0-hybrid, gene17196-v1.0-hybrid, gene17214-v1.0-hybrid, gene17246-v1.0-hybrid, gene17260-v1.0-hybrid, gene17275-v1.0-hybrid, gene17280-v1.0-hybrid, gene17285-v1.0-hybrid, gene17293-v1.0-hybrid, gene17298-v1.0-hybrid, gene17299-v1.0-hybrid, gene17306-v1.0-hybrid, gene17313-v1.0-hybrid, gene17327-v1.0-hybrid, gene17361-v1.0-hybrid, gene17362-v1.0-hybrid, gene17368-v1.0-hybrid, gene17383-v1.0-hybrid, gene17388-v1.0-hybrid, gene17389-v1.0-hybrid, gene17394-v1.0-hybrid, gene17422-v1.0-hybrid, gene17423-v1.0-hybrid

Regulon: gene22872-v1.0-hybrid targets
